Peptidoglycan biosynthesis in Marinobacter oulmenensis

Class: Cell wall biogenesis. Proteins placed by automatic annotation (unreviewed entries).

Member: D-alanine--D-alanine ligase (EC 6.3.2.4). Genes: ddl (HNR38_003172, A0A840UA99)
  2 D-alanine + ATP = D-alanyl-D-alanine + ADP + phosphate + H(+) [RHEA:11224]
Member: UDP-N-acetylmuramate dehydrogenase (EC 1.3.1.98). Genes: murB (HNR38_002970, A0A840UBG5)
  UDP-N-acetyl-alpha-D-muramate + NADP(+) = UDP-N-acetyl-3-O-(1-carboxyvinyl)-alpha-D-glucosamine + NADPH + H(+) [RHEA:12248]
Member: glutamate racemase (EC 5.1.1.3). Genes: murI (HNR38_001969, A0A840UDM5)
  L-glutamate = D-glutamate [RHEA:12813]
Member: UDP-N-acetylmuramoyl-L-alanine--D-glutamate ligase (EC 6.3.2.9). Genes: murD (HNR38_003168, A0A840UGN6)
  UDP-N-acetyl-alpha-D-muramoyl-L-alanine + D-glutamate + ATP = UDP-N-acetyl-alpha-D-muramoyl-L-alanyl-D-glutamate + ADP + phosphate + H(+) [RHEA:16429]
Member: UDP-N-acetylglucosamine 1-carboxyvinyltransferase (EC 2.5.1.7). Genes: murA (HNR38_002632, A0A840UMR1)
  phosphoenolpyruvate + UDP-N-acetyl-alpha-D-glucosamine = UDP-N-acetyl-3-O-(1-carboxyvinyl)-alpha-D-glucosamine + phosphate [RHEA:18681]
Member: UDP-N-acetylmuramate--L-alanine ligase (EC 6.3.2.8). Genes: murC (HNR38_003171, A0A840UEN4)
  UDP-N-acetyl-alpha-D-muramate + L-alanine + ATP = UDP-N-acetyl-alpha-D-muramoyl-L-alanine + ADP + phosphate + H(+) [RHEA:23372]
Member: UDP-N-acetylmuramoyl-L-alanyl-D-glutamate--2,6-diaminopimelate ligase (EC 6.3.2.13). Genes: murE (HNR38_003165, A0A840UP88)
  UDP-N-acetyl-alpha-D-muramoyl-L-alanyl-D-glutamate + meso-2,6-diaminopimelate + ATP = UDP-N-acetyl-alpha-D-muramoyl-L-alanyl-gamma-D-glutamyl-meso-2,6-diaminopimelate + ADP + phosphate + H(+) [RHEA:23676]
Member: peptidoglycan glycosyltransferase (EC 2.4.99.28). Genes: mtgA (HNR38_002436, A0A840UGT8), HNR38_001272 (A0A840UI16), ftsW (HNR38_003169, A0A840UIW8), HNR38_002703 (A0A840UNJ3), mrdB (HNR38_003206, A0A840UQ18)
  [GlcNAc-(1->4)-Mur2Ac(oyl-L-Ala-gamma-D-Glu-L-Lys-D-Ala-D-Ala)](n)-di-trans,octa-cis-undecaprenyl diphosphate + beta-D-GlcNAc-(1->4)-Mur2Ac(oyl-L-Ala-gamma-D-Glu-L-Lys-D-Ala-D-Ala)-di-trans,octa-cis-undecaprenyl diphosphate = [GlcNAc-(1->4)-Mur2Ac(oyl-L-Ala-gamma-D-Glu-L-Lys-D-Ala-D-Ala)](n+1)-di-trans,octa-cis-undecaprenyl diphosphate + di-trans,octa-cis-undecaprenyl diphosphate + H(+) [RHEA:23708]
Member: UDP-N-acetylmuramoyl-tripeptide--D-alanyl-D-alanine ligase (EC 6.3.2.10). Genes: murF (HNR38_003166, A0A840UPX5)
  D-alanyl-D-alanine + UDP-N-acetyl-alpha-D-muramoyl-L-alanyl-gamma-D-glutamyl-meso-2,6-diaminopimelate + ATP = UDP-N-acetyl-alpha-D-muramoyl-L-alanyl-gamma-D-glutamyl-meso-2,6-diaminopimeloyl-D-alanyl-D-alanine + ADP + phosphate + H(+) [RHEA:28374]
Member: phospho-N-acetylmuramoyl-pentapeptide-transferase (EC 2.7.8.13). Genes: mraY (HNR38_003167, A0A840UC14)
  UDP-N-acetyl-alpha-D-muramoyl-L-alanyl-gamma-D-glutamyl-meso-2,6-diaminopimeloyl-D-alanyl-D-alanine + di-trans,octa-cis-undecaprenyl phosphate = di-trans,octa-cis-undecaprenyl diphospho-N-acetyl-alpha-D-muramoyl-L-alanyl-D-glutamyl-meso-2,6-diaminopimeloyl-D-alanyl-D-alanine + UMP [RHEA:28386]
Member: undecaprenyldiphospho-muramoylpentapeptide beta-N-acetylglucosaminyltransferase (EC 2.4.1.227). Genes: murG (HNR38_003170, A0A840UCA6)
  di-trans,octa-cis-undecaprenyl diphospho-N-acetyl-alpha-D-muramoyl-L-alanyl-D-glutamyl-meso-2,6-diaminopimeloyl-D-alanyl-D-alanine + UDP-N-acetyl-alpha-D-glucosamine = di-trans,octa-cis-undecaprenyl diphospho-[N-acetyl-alpha-D-glucosaminyl-(1->4)]-N-acetyl-alpha-D-muramoyl-L-alanyl-D-glutamyl-meso-2,6-diaminopimeloyl-D-alanyl-D-alanine + UDP + H(+) [RHEA:31227]
Other members. Genes: murJ (HNR38_002667, A0A840UB01), HNR38_001607 (A0A840UEI1), HNR38_001710 (A0A840UES7), HNR38_003208 (A0A840UGR7), HNR38_002342 (A0A840UMF7), ftsI (HNR38_003164, A0A840UNK8), mrdA (HNR38_003205, A0A840UPC4)
